MapMan bin: Vesicle trafficking > endocytic trafficking > ESCRT-mediated sorting > VPS4-VTA1 ESCRT-disassembly complex > ATPase component VPS4/SKD1
Species: Triticum dicoccoides
Database: MapMan bin assignment (PLAZA 5.0)
Identifier: 22.4.1.4.1
Parent bin: Vesicle trafficking > endocytic trafficking > ESCRT-mediated sorting > VPS4-VTA1 ESCRT-disassembly complex

Genes assigned to this bin (4):
LOC119274602, LOC119325245, TRIDC6AG017970, LOC119266854
